Isoleucine, leucine, valine biosynthesis in Pyrobaculum aerophilum IM2

Genome GCF_000007225.1 (Crenarchaeota); 9 of 11 orthologous groups present.

- IlvA, Threonine deaminase (COG1171; EC 4.3.1.19): PAE_RS07695 (WP_011008574.1, 403 aa)
  L-threonine = 2-oxobutanoate + NH4(+)
- IlvB, Acetolactate synthase large subunit (COG0028; EC 2.2.1.6): PAE_RS11270 (WP_128621543.1, 569 aa)
  2 pyruvate + H(+) = (2S)-2-acetolactate + CO2
- IlvC, Ketol-acid reductoisomerase (COG0059; EC 1.1.1.86): PAE_RS11260 (WP_011009288.1, 328 aa)
  (1) (2R)-2,3-dihydroxy-3-methylbutanoate + NADP(+) = (2S)-2-acetolactate + NADPH + H(+). (2) (2R,3R)-2,3-dihydroxy-3-methylpentanoate + NADP(+) = (S)-2-ethyl-2-hydroxy-3-oxobutanoate + NADPH + H(+)
- IlvD, Dihydroxyacid dehydratase (COG0129; EC 4.2.1.9): PAE_RS01830 (WP_011007369.1, 562 aa)
  (2R)-2,3-dihydroxy-3-methylbutanoate = 3-methyl-2-oxobutanoate + H2O
- LeuA, Isopropylmalate synthase (COG0119; EC 2.3.3.13): PAE_RS04350 (WP_011007884.1, 525 aa), PAE_RS06490 (WP_258870594.1, 444 aa), PAE_RS06510 (WP_116430427.1, 377 aa)
  3-methyl-2-oxobutanoate + acetyl-CoA + H2O = (2S)-2-isopropylmalate + CoA + H(+)
- LeuC, 3-isopropylmalate dehydratase large subunit (COG0065; EC 4.2.1.33): PAE_RS06480 (WP_011008332.1, 415 aa)
  (2R,3S)-3-isopropylmalate = (2S)-2-isopropylmalate
- LeuD, 3-isopropylmalate dehydratase small subunit (COG0066; EC 4.2.1.33): PAE_RS06505 (WP_011008337.1, 161 aa)
  (2R,3S)-3-isopropylmalate = (2S)-2-isopropylmalate
- IlvE, Branched-chain amino acid aminotransferase (COG0115; EC 2.6.1.42): PAE_RS11255 (WP_011009287.1, 303 aa)
  L-leucine + 2-oxoglutarate = 4-methyl-2-oxopentanoate + L-glutamate
- AspB, Alanine aminotransferase (COG0436; EC 2.6.1.2): PAE_RS06410 (WP_128621584.1, 326 aa), PAE_RS07470 (WP_128621501.1, 393 aa), PAE_RS12495 (WP_011009536.1, 315 aa)
  L-alanine + 2-oxoglutarate = pyruvate + L-glutamate
Not found in this genome: IlvH (COG0440), TyrB (COG1448)
